Organism: Zea mays
Source: MapMan bin assignment (PLAZA 5.0)

Genes assigned to this bin (5):
- LOC100502399 (Ribose-phosphate pyrophosphokinase 4)
- LOC103636867 (trafficking protein particle complex subunit 11)
- Zm00001eb055070
- Zm00001eb252650
- Zm00001eb425900

MapMan bin: Vesicle trafficking > post-Golgi trafficking > vesicle tethering > TRAPP-III-complex-specific components > component TRAPPC11
Identifier: 22.3.4.7.2
Parent bin: Vesicle trafficking > post-Golgi trafficking > vesicle tethering > TRAPP-III-complex-specific components
